A KEGG organism pathway
Organism: Saccharomonospora xinjiangensis (Prokaryotes > Bacteria > Actinomycetota > Saccharomonospora)
Projected from a reference pathway through KEGG orthologs, so not all of it need apply to this organism.

## Reactions
Acetyl phosphate <=> Acetate. ATP + Acetate <=> ADP + Acetyl phosphate (R00315, EC 2.7.2.1). Catalysed by acetate kinase: ackA (EYD13_12700).
L-Glutamate => 2-Oxoglutarate. L-Glutamate + NAD+ + H2O <=> 2-Oxoglutarate + Ammonia + NADH + H+ (R00243, EC 1.4.1.2). Catalysed by glutamate dehydrogenase: gdh (EYD13_06485).
Taurine => 5-L-Glutamyl-taurine. (5-L-Glutamyl)-peptide + Taurine <=> Peptide + 5-L-Glutamyl-taurine (R01687, EC 2.3.2.2). Catalysed by gamma-glutamyltranspeptidase / glutathione hydrolase: ywrD (EYD13_00395), ggt (EYD13_08170).
L-Alanine <=> Pyruvate. L-Alanine + NAD+ + H2O <=> Pyruvate + Ammonia + NADH + H+ (R00396, EC 1.4.1.1). Catalysed by alanine dehydrogenase: ald (EYD13_16945).

The pathway described above: Taurine and hypotaurine metabolism - Saccharomonospora xinjiangensis
KEGG pathway sacc00430
Class: Metabolism > Metabolism of other amino acids
